Pathway: Arginine and proline metabolism - Komagataella phaffii
KEGG pathway ppa00330
Organism: Komagataella phaffii (Eukaryotes > Fungi > Ascomycetes > Pichiomycetes)
Projected from a reference pathway through KEGG orthologs, so not all of it need apply to this organism.
Class: Metabolism > Amino acid metabolism

## Proline metabolism (module M00972, complete in this genome)
Step 1: L-Ornithine <=> L-Glutamate 5-semialdehyde. L-Ornithine + 2-Oxoglutarate <=> L-Glutamate 5-semialdehyde + L-Glutamate (R00667, EC 2.6.1.13). Catalysed by ornithine--oxo-acid transaminase: PAS_chr3_0410.
Step 2: L-Glutamate 5-semialdehyde <=> (S)-1-Pyrroline-5-carboxylate. L-Glutamate 5-semialdehyde <=> (S)-1-Pyrroline-5-carboxylate + H2O (R03314). Non-enzymatic.
Step 3: (S)-1-Pyrroline-5-carboxylate <=> L-Proline. L-Proline + NAD+ <=> (S)-1-Pyrroline-5-carboxylate + NADH + H+ (R01248, EC 1.5.1.2). Catalysed by pyrroline-5-carboxylate reductase: PAS_chr4_0398. Alternatively: L-Proline + NADP+ <=> (S)-1-Pyrroline-5-carboxylate + NADPH + H+ (R01251, EC 1.5.1.2). Catalysed by pyrroline-5-carboxylate reductase: PAS_chr4_0398.
Step 4: L-Proline => (S)-1-Pyrroline-5-carboxylate. L-Proline + Quinone <=> (S)-1-Pyrroline-5-carboxylate + Hydroquinone (R01253, EC 1.5.5.2). Catalysed by proline dehydrogenase: PAS_chr1-3_0269.

## Proline biosynthesis, glutamate => proline (module M00015, complete in this genome)
Step 1: L-Glutamate => L-Glutamyl 5-phosphate. ATP + L-Glutamate <=> ADP + L-Glutamyl 5-phosphate (R00239, EC 2.7.2.11). Catalysed by glutamate 5-kinase: PAS_chr3_0294.
Step 2: L-Glutamyl 5-phosphate => L-Glutamate 5-semialdehyde. L-Glutamate 5-semialdehyde + Orthophosphate + NADP+ <=> L-Glutamyl 5-phosphate + NADPH + H+ (R03313, EC 1.2.1.41). Catalysed by glutamate-5-semialdehyde dehydrogenase: PAS_chr4_0665.
Step 3: L-Glutamate 5-semialdehyde <=> (S)-1-Pyrroline-5-carboxylate. L-Glutamate 5-semialdehyde <=> (S)-1-Pyrroline-5-carboxylate + H2O (R03314). Non-enzymatic.
Step 4: (S)-1-Pyrroline-5-carboxylate <=> L-Proline. Reaction R01251 (PAS_chr4_0398), as in step 3 of module M00972.

## Polyamine biosynthesis, arginine => ornithine => putrescine (module M00134, complete in this genome)
Step 1: L-Arginine => L-Ornithine. L-Arginine + H2O <=> L-Ornithine + Urea (R00551, EC 3.5.3.1). Catalysed by arginase: PAS_chr2-2_0288, PAS_chr4_0684.
Step 2: L-Ornithine => Putrescine. L-Ornithine <=> Putrescine + CO2 (R00670, EC 4.1.1.17). Catalysed by ornithine decarboxylase: PAS_chr3_0417.

## Polyamine biosynthesis, arginine => agmatine => putrescine => spermidine (module M00133, partly present)
Step 1: L-Arginine => Agmatine. Reaction R00566. No gene is listed for this step.
Step 2: Agmatine => Putrescine. Reaction R01157. No gene is listed for this step.
Step 3: New starting compound: S-Adenosyl-L-methionine => S-Adenosylmethioninamine. S-Adenosyl-L-methionine + H+ <=> S-Adenosylmethioninamine + CO2 (R00178, EC 4.1.1.50). Catalysed by S-adenosylmethionine decarboxylase: PAS_chr2-1_0202.
Step 4: S-Adenosylmethioninamine + Putrescine => Spermidine. S-Adenosylmethioninamine + Putrescine <=> 5'-Methylthioadenosine + Spermidine (R01920, EC 2.5.1.16). Catalysed by spermidine synthase: PAS_chr2-1_0885.

## Further reactions
  N4-Acetylaminobutanal => 4-Acetamidobutanoate. N4-Acetylaminobutanal + NAD+ + H2O <=> 4-Acetamidobutanoate + NADH + H+ (R05050, EC 1.2.1.3). Catalysed by aldehyde dehydrogenase (NAD+): PAS_chr1-4_0064, PAS_chr2-1_0453, PAS_chr2-1_0853, PAS_chr3_0987, PAS_chr4_0043, PAS_chr4_0254.
  L-Glutamate 5-semialdehyde => L-Glutamate. L-Glutamate 5-semialdehyde + NADP+ + H2O <=> L-Glutamate + NADPH + H+ (R13148, EC 1.2.1.88). Catalysed by 1-pyrroline-5-carboxylate dehydrogenase: PAS_chr2-2_0496.
  4-Guanidinobutanamide => 4-Guanidinobutanoate. 4-Guanidinobutanamide + H2O <=> 4-Guanidinobutanoate + Ammonia (R03180, EC 3.5.1.4). Catalysed by amidase: PAS_chr3_0283.
  4-Aminobutyraldehyde => 4-Aminobutanoate. 4-Aminobutyraldehyde + NADP+ + H2O <=> 4-Aminobutanoate + NADPH + H+ (R01986, EC 1.2.1.3). Catalysed by aldehyde dehydrogenase (NAD+): PAS_chr1-4_0064, PAS_chr2-1_0453, PAS_chr2-1_0853, PAS_chr3_0987, PAS_chr4_0043, PAS_chr4_0254.
  4-Aminobutyraldehyde => 4-Aminobutanoate. 4-Aminobutyraldehyde + NAD+ + H2O <=> 4-Aminobutanoate + NADH + H+ (R02549, EC 1.2.1.3). Catalysed by aldehyde dehydrogenase (NAD+): PAS_chr1-4_0064, PAS_chr2-1_0453, PAS_chr2-1_0853, PAS_chr3_0987, PAS_chr4_0043, PAS_chr4_0254.
  S-Adenosylmethioninamine + Spermidine => Spermine. S-Adenosylmethioninamine + Spermidine <=> 5'-Methylthioadenosine + Spermine (R02869, EC 2.5.1.22). Catalysed by spermine synthase: PAS_chr4_0648.
  Spermine => Spermidine. Spermine + Oxygen + H2O <=> Spermidine + 3-Aminopropanal + Hydrogen peroxide (R09076, EC 1.5.3.17). Catalysed by polyamine oxidase: PAS_chr3_0922.
  Spermidine => Putrescine. Spermidine + Oxygen + H2O <=> Putrescine + 3-Aminopropanal + Hydrogen peroxide (R09077, EC 1.5.3.17). Catalysed by polyamine oxidase: PAS_chr3_0922.
  Creatinine => N-Methylhydantoin. Creatinine + H2O <=> N-Methylhydantoin + Ammonia (R02922, EC 3.5.4.21). Catalysed by cytosine/creatinine deaminase: PAS_chr2-1_0047.
  L-Glutamate 5-semialdehyde => L-Glutamate. L-Glutamate 5-semialdehyde + NAD+ + H2O <=> L-Glutamate + NADH + H+ (R00245, EC 1.2.1.88). Catalysed by 1-pyrroline-5-carboxylate dehydrogenase: PAS_chr2-2_0496.
  (S)-1-Pyrroline-5-carboxylate => L-Glutamate. (S)-1-Pyrroline-5-carboxylate + NAD+ + 2 H2O <=> L-Glutamate + NADH + H+ (R00707, EC 1.2.1.88). Catalysed by 1-pyrroline-5-carboxylate dehydrogenase: PAS_chr2-2_0496.
  L-1-Pyrroline-3-hydroxy-5-carboxylate => Hydroxyproline. Hydroxyproline + NAD+ <=> L-1-Pyrroline-3-hydroxy-5-carboxylate + NADH + H+ (R03291, EC 1.5.1.2). Catalysed by pyrroline-5-carboxylate reductase: PAS_chr4_0398.
  L-1-Pyrroline-3-hydroxy-5-carboxylate => Hydroxyproline. Hydroxyproline + NADP+ <=> L-1-Pyrroline-3-hydroxy-5-carboxylate + NADPH + H+ (R03293, EC 1.5.1.2). Catalysed by pyrroline-5-carboxylate reductase: PAS_chr4_0398.
  L-4-Hydroxyglutamate semialdehyde => L-erythro-4-Hydroxyglutamate. L-erythro-4-Hydroxyglutamate + NADH + H+ <=> L-4-Hydroxyglutamate semialdehyde + NAD+ + H2O (R05051, EC 1.2.1.88). Catalysed by 1-pyrroline-5-carboxylate dehydrogenase: PAS_chr2-2_0496.
  L-erythro-4-Hydroxyglutamate => (4R)-4-Hydroxy-2-oxoglutarate. L-erythro-4-Hydroxyglutamate + 2-Oxoglutarate <=> (4R)-4-Hydroxy-2-oxoglutarate + L-Glutamate (R05052, EC 2.6.1.1). Catalysed by aspartate aminotransferase, cytoplasmic: PAS_chr4_0974; aspartate aminotransferase, mitochondrial: Cytosolic aspartate aminotransferase (PAS_chr1-1_0200).
  L-1-Pyrroline-3-hydroxy-5-carboxylate => L-erythro-4-Hydroxyglutamate. L-1-Pyrroline-3-hydroxy-5-carboxylate + NAD+ + 2 H2O <=> L-erythro-4-Hydroxyglutamate + NADH + H+ (R04444, EC 1.2.1.88). Catalysed by 1-pyrroline-5-carboxylate dehydrogenase: PAS_chr2-2_0496.
  L-1-Pyrroline-3-hydroxy-5-carboxylate => L-erythro-4-Hydroxyglutamate. L-1-Pyrroline-3-hydroxy-5-carboxylate + NADP+ + 2 H2O <=> L-erythro-4-Hydroxyglutamate + NADPH + H+ (R04445, EC 1.2.1.88). Catalysed by 1-pyrroline-5-carboxylate dehydrogenase: PAS_chr2-2_0496.
  D-Proline => 1-Pyrroline-2-carboxylate. D-Proline + Oxygen <=> 1-Pyrroline-2-carboxylate + Hydrogen peroxide (R02894, EC 1.4.3.3). Catalysed by D-amino-acid oxidase: PAS_chr3_0406, PAS_chr3_1033.

## Modules complete in this genome
  Polyamine biosynthesis, arginine => ornithine => putrescine (M00134)
  Proline biosynthesis, glutamate => proline (M00015)
  Proline degradation, proline => glutamate (M00970)
  Proline metabolism (M00972)
